Lycopene catabolism

Organism: Cucumis melo
Source: Plant Reactome R-CML-9609352; GO: lycopene catabolic process (GO:1901176)

Inferred computationally, by protein orthology, from the curated rice pathway; names of forms and residue numbers follow that pathway's proteins.

Parent pathway: Secondary metabolism

Steps (the source gives no order):

Step 1. 4,8,13-trimethylhexadeca-heptaenedial biosynthesis from lycopene
trans-lycopene + O2 → pseudoionone + 4,8,13-trimethylhexadeca-heptaenedial
Compartment: plastid stroma
Where:
  trans-lycopene = lycopene

Step 2. 4,9,13-trimethyltetradeca-2,4,6,8,10,12-hexaene-1,14-dial biosynthesis from lycopene
trans-lycopene + O2 → pseudoionone + 4,9,13-trimethyltetradeca-2,4,6,8,10,12-hexaene-1,14-dial
Compartment: plastid stroma

Step 3. 4,9-dimethyldodeca-2,4,6,8,10-pentaene-1,12-dial biosynthesis from lycopene
trans-lycopene + O2 → pseudoionone + 4,9-dimethyldodeca-2,4,6,8,10-pentaene-1,12-dial
Compartment: plastid stroma
Catalysed by: LOC103499930 [cytosol], carotenoid dioxygenase activity
Where:
  4,9-dimethyldodeca-2,4,6,8,10-pentaene-1,12-dial = 4,9-dimethyldodeca-2,4,6,8,10-pentaenedial

Members (1): LOC103499930